Glycerophospholipid metabolism - Sphingomonas sediminicola
KEGG pathway ssed00564
Organism: Sphingomonas sediminicola (Prokaryotes > Bacteria > Alphaproteobacteria > Sphingomonas)
The steps and any description are KEGG's general ones. This genome's genes are matched to them by orthology.
Class: Metabolism > Lipid metabolism

[Phosphatidylcholine (PC) biosynthesis, PE => PC (module M00091, complete in this genome)]
1) Phosphatidylethanolamine => Phosphatidyl-N-methylethanolamine. S-Adenosyl-L-methionine + Phosphatidylethanolamine <=> S-Adenosyl-L-homocysteine + Phosphatidyl-N-methylethanolamine (R02056, EC 2.1.1.17). Catalysed by phosphatidylethanolamine/phosphatidyl-N-methylethanolamine N-methyltransferase: H9L14_04760.
2) Phosphatidyl-N-methylethanolamine => Phosphatidyl-N-dimethylethanolamine. S-Adenosyl-L-methionine + Phosphatidyl-N-methylethanolamine <=> S-Adenosyl-L-homocysteine + Phosphatidyl-N-dimethylethanolamine (R03424, EC 2.1.1.71). Catalysed by phosphatidylethanolamine/phosphatidyl-N-methylethanolamine N-methyltransferase: H9L14_04760.
3) Phosphatidyl-N-dimethylethanolamine => Phosphatidylcholine. S-Adenosyl-L-methionine + Phosphatidyl-N-dimethylethanolamine <=> S-Adenosyl-L-homocysteine + Phosphatidylcholine (R01320, EC 2.1.1.71). Catalysed by phosphatidylethanolamine/phosphatidyl-N-methylethanolamine N-methyltransferase: H9L14_04760.

[Phosphatidylethanolamine (PE) biosynthesis, PA => PS => PE (module M00093, partly present)]
1) Phosphatidate => CDP-diacylglycerol. Reaction R01799. No gene is listed for this step.
2) CDP-diacylglycerol => Phosphatidylserine. CDP-diacylglycerol + L-Serine <=> CMP + Phosphatidylserine (R01800, EC 2.7.8.8). Catalysed by CDP-diacylglycerol---serine O-phosphatidyltransferase: H9L14_06095.
3) Phosphatidylserine => Phosphatidylethanolamine. Phosphatidylserine <=> Phosphatidylethanolamine + CO2 (R02055, EC 4.1.1.65). Catalysed by phosphatidylserine decarboxylase: H9L14_06090.

[Further reactions]
sn-Glycerol 3-phosphate <=> Glycerone phosphate. sn-Glycerol 3-phosphate + NAD+ <=> Glycerone phosphate + NADH + H+ (R00842, EC 1.1.1.94). Catalysed by glycerol-3-phosphate dehydrogenase (NAD(P)+): H9L14_12865.
sn-Glycerol 3-phosphate <=> Glycerone phosphate. sn-Glycerol 3-phosphate + NADP+ <=> Glycerone phosphate + NADPH + H+ (R00844, EC 1.1.1.94). Catalysed by glycerol-3-phosphate dehydrogenase (NAD(P)+): H9L14_12865.
sn-Glycerol 3-phosphate => 1-Acyl-sn-glycerol 3-phosphate. Acyl phosphate + sn-Glycerol 3-phosphate <=> 1-Acyl-sn-glycerol 3-phosphate + Orthophosphate (R12241, EC 2.3.1.275). Catalysed by acyl phosphate:glycerol-3-phosphate acyltransferase: plsY (H9L14_07650).
CDP-diacylglycerol => Phosphatidylglycerophosphate. CDP-diacylglycerol + sn-Glycerol 3-phosphate <=> CMP + Phosphatidylglycerophosphate (R01801, EC 2.7.8.5). Catalysed by CDP-diacylglycerol---glycerol-3-phosphate 3-phosphatidyltransferase: pgsA (H9L14_09565).
Phosphatidylglycerol => Cardiolipin. 2 Phosphatidylglycerol <=> Cardiolipin + Glycerol (R07390, EC 2.7.8.-). Catalysed by cardiolipin synthase A/B: H9L14_12320, H9L14_12325.

[Modules complete in this genome]
Phosphatidylcholine (PC) biosynthesis, PE => PC (M00091)
